Recycling of bile acids and salts

Organism: Bos taurus
Source: Reactome R-BTA-159418; GO: bile acid and bile salt transport (GO:0015721)

Inferred computationally, by protein orthology, from the curated human pathway; names of forms and residue numbers follow that pathway's proteins.

Evidence (PubMed): 11980911, 14699511, 8034703, 621437, 12663868

Part of: Bile acid and bile salt metabolism

Steps, following the curated links (steps without a link are placed after those that make their inputs):

Step 1. FXR binds bile acids
Inputs: DCA,CDCA,LCHA + NR1H4
Outputs: NR1H4:DCA,CDCA,LCHA
Location: nucleoplasm
Catalyst: NR1H4, bile acid nuclear receptor activity
Where:
  DCA,CDCA,LCHA = any of DCA, CDCA, LCHA
  DCA = deoxycholate
  CDCA = chenodeoxycholate
  LCHA = lithocholate
  NR1H4:DCA,CDCA,LCHA = complex of DCA,CDCA,LCHA, NR1H4
Evidence (PubMed): 10334992, 10334993, 12815072, 16908160, 12393883, 11387316, 16541101, 11870371
Followed by: step 2, step 15
Leads on, in another pathway, to: CYP7A1 7-hydroxylates CHOL (in Synthesis of bile acids and bile salts via 7alpha-hydroxycholesterol); 27-hydroxycholesterol is 7alpha-hydroxylated (in Synthesis of bile acids and bile salts via 27-hydroxycholesterol); CYP7B1 7-hydroxylates 25OH-CHOL (in Synthesis of bile acids and bile salts)

Step 2. Co-transport (influx) of bile salts and acids and sodium ions by ASBT
Inputs: bile salts and acids [extracellular region] + Na+ [extracellular region]
Outputs: Na+ [cytosol] + bile salts and acids [cytosol]
Catalyst: SLC10A2 [plasma membrane], bile acid:sodium symporter activity
Activated by: NCOA1,2:RXRA:NR1H4:DCA,CDCA,LCHA [nucleoplasm]
Where:
  bile salts and acids = any of CCA, GCCA, TCCA, CDCA, GCDCA, TCDCA
  CCA = cholate
  GCCA = glycocholate
  TCCA = taurocholate
  GCDCA = glycochenodeoxycholate
  TCDCA = taurochenodeoxycholate
  NCOA1,2:RXRA:NR1H4:DCA,CDCA,LCHA = complex of NCOA1, RXRA, NR1H4:DCA,CDCA,LCHA, NCOA2
Evidence (PubMed): 14699511, 12486725, 12663868
Followed by: step 3

Step 3. Bile salts bind FABP6
Inputs: bile salts and acids + FABP6
Outputs: bile salts and acids:FABP6
Location: cytosol
Where:
  bile salts and acids:FABP6 = complex of bile salts and acids, FABP6
Evidence (PubMed): 7588781, 12486725
Followed by: step 4

Step 4. Bile salts dissociate from FABP6
Inputs: bile salts and acids:FABP6
Outputs: bile salts and acids + FABP6
Location: cytosol
Evidence (PubMed): 7588781, 12486725
Followed by: step 5

Step 5. Efflux of bile salts from enterocytes to portal system by MRP3
Inputs: ATP [cytosol] + bile salts and acids [cytosol]
Outputs: Pi [cytosol] + bile salts and acids [extracellular region] + ADP [cytosol]
Catalyst: ABCC3 [plasma membrane], ABC-type bile acid transporter activity
Evidence (PubMed): 7588781, 10987286, 14699511, 12704183, 12220224, 12663868
Followed by: step 12, step 13, step 8, step 9, step 6

Step 6. SLCO1A2 transports
Inputs: bile salts and acids [extracellular region]
Outputs: bile salts and acids [cytosol]
Catalyst: SLCO1A2 [plasma membrane], bile acid transmembrane transporter activity
Evidence (PubMed): 14699511, 12663868, 7557095
Followed by: step 11, step 14

Step 7. OSTA:OSTB exports bile salts from enterocytes to the portal system
Inputs: bile salts and acids [cytosol]
Outputs: bile salts and acids [extracellular region]
Catalyst: SLC51A:SLC51B [plasma membrane], bile acid transmembrane transporter activity
Where:
  SLC51A:SLC51B = complex of SLC51B, SLC51A
Evidence (PubMed): 16317684, 17650074
Followed by: step 8

Step 8. Bile salts and acids bind ALB
Inputs: bile salts and acids + ALB
Outputs: ALB:bile salts and acids
Location: extracellular region
Where:
  ALB:bile salts and acids = complex of bile salts and acids, ALB
Evidence (PubMed): 7077161, 13416382
Followed by: step 9

Step 9. NTCP takes up bile salts and Na+ into the liver
Inputs: bile salts and acids [extracellular region] + 2 Na+ [extracellular region]
Outputs: 2 Na+ [cytosol] + bile salts and acids [cytosol]
Catalyst: SLC10A1 [plasma membrane], bile acid:sodium symporter activity
Evidence (PubMed): 14699511, 8132774, 12663868
Followed by: step 14

Step 10. Bile salts and acids dissociate from ALB
Inputs: ALB:bile salts and acids
Outputs: bile salts and acids + ALB
Location: extracellular region
Evidence (PubMed): 7077161, 13416382

Step 11. Cytosolic cholate and chenodeoxycholate are conjugated with Coenzyme A (SLC27A5 BACS)
Inputs: CCA,CDCA + ATP + CoA-SH
Outputs: H2O + PPi + AMP + choloyl-CoA; chenodeoxycholoyl-CoA
Location: cytosol
Catalyst: SLC27A5 [endoplasmic reticulum membrane], long-chain fatty acid-CoA ligase activity (EC 6.2.1.3)
Where:
  CCA,CDCA = any of CDCA, CCA
  CoA-SH = coenzyme A(4-)
  choloyl-CoA; chenodeoxycholoyl-CoA = any of choloyl-CoA, chenodeoxycholoyl-CoA
Evidence (PubMed): 11980911

Step 12. SLCO1B3 transports ALB:(GCCA, TCCA) from extracellular region to cytosol
Inputs: GCCA, TCCA [extracellular region]
Outputs: GCCA, TCCA [cytosol]
Catalyst: SLCO1B3 homologue F1MYV0 [plasma membrane], bile acid transmembrane transporter activity
Where:
  GCCA, TCCA = any of GCCA, TCCA
Evidence (PubMed): 14699511, 11159893, 12663868
Followed by: step 14

Step 13. Transport (influx) of glycocholate and taurocholate by OATP-C
Inputs: GCCA, TCCA [extracellular region]
Outputs: GCCA, TCCA [cytosol]
Catalyst: SLCO1B1 homologue F1MYV0 [plasma membrane], bile acid transmembrane transporter activity
Evidence (PubMed): 10358072, 14699511, 11159893, 12663868, 10601278
Followed by: step 14

Step 14. ABCB11 transports bile salts from cytosol to extracellular region
Inputs: bile salts [cytosol] + H2O [cytosol] + ATP [cytosol]
Outputs: Pi [cytosol] + ADP [cytosol] + bile salts [extracellular region]
Catalyst: ABCB11 [plasma membrane], ABC-type bile acid transporter activity
Where:
  bile salts = any of GCCA, GCDCA, TCCA, TCDCA
Evidence (PubMed): 14699511, 16039748, 12404240, 12404239

Step 15. FXR:bile acids binds RXRA and NCOA1,2
Inputs: NCOA1,NCOA2,RXRA + NR1H4:DCA,CDCA,LCHA
Outputs: NCOA1,2:RXRA:NR1H4:DCA,CDCA,LCHA
Location: nucleoplasm
Catalyst: NCOA1,NCOA2,RXRA, transcription coregulator activity
Where:
  NCOA1,NCOA2,RXRA = any of NCOA1, NCOA2, RXRA
Evidence (PubMed): 10334992, 10334993, 12815072, 16908160, 11387316, 16541101, 11870371

Step 16. STARD5 binds DCA, LCA
Inputs: DCA, LCA + STARD5
Outputs: STARD5:DCA/LCA
Location: cytosol
Catalyst: STARD5, bile acid binding
Where:
  DCA, LCA = any of DCA, LCA
  LCA = lithocholate
  STARD5:DCA/LCA = complex of DCA, LCA, STARD5
Evidence (PubMed): 23337244, 23018617

Participating genes (16): ABCB11, ABCC3, ALB, F1MYV0, FABP6, NCOA1, NCOA2, NR1H4, RXRA, SLC10A1, SLC10A2, SLC27A5, SLC51A, SLC51B, SLCO1A2, STARD5